1-deoxy-D-xylulose 5-phosphate biosynthesis in Pontibacter flavimaris

Class: Metabolic intermediate biosynthesis. Proteins placed by automatic annotation (unreviewed entries).

Sub-pathway: 1-deoxy-D-xylulose 5-phosphate from D-glyceraldehyde 3-phosphate and pyruvate
Step 1 of 1: 1-deoxy-D-xylulose-5-phosphate synthase (EC 2.2.1.7). Genes: dxs (A3841_03100, A0A1Q5P9N9)
  D-glyceraldehyde 3-phosphate + pyruvate + H(+) = 1-deoxy-D-xylulose 5-phosphate + CO2 [RHEA:12605]
